Coenzyme A biosynthesis in Arenimonas terrae

Class: Cofactor biosynthesis. Proteins placed by automatic annotation (unreviewed entries).

Sub-pathway: CoA from (R)-pantothenate
Step 1 of 5: pantothenate kinase (EC 2.7.1.33). Genes: coaX (E1B00_11215, A0A5C4RRS8)
  (R)-pantothenate + ATP = (R)-4'-phosphopantothenate + ADP + H(+) [RHEA:16373]
Step 3 of 5: phosphopantothenoylcysteine decarboxylase (EC 4.1.1.36); phosphopantothenate--cysteine ligase (CTP) (EC 6.3.2.5). Genes: coaBC (E1B00_15365, A0A5C4RNR8)
  N-[(R)-4-phosphopantothenoyl]-L-cysteine + H(+) = (R)-4'-phosphopantetheine + CO2 [RHEA:16793]
  (R)-4'-phosphopantothenate + L-cysteine + CTP = N-[(R)-4-phosphopantothenoyl]-L-cysteine + CMP + diphosphate + H(+) [RHEA:19397]
Step 4 of 5: pantetheine-phosphate adenylyltransferase (EC 2.7.7.3). Genes: coaD (E1B00_09425, A0A5C4RQL7)
  (R)-4'-phosphopantetheine + ATP + H(+) = 3'-dephospho-CoA + diphosphate [RHEA:19801]
Step 5 of 5: dephospho-CoA kinase (EC 2.7.1.24). Genes: coaE (E1B00_07060, A0A5C4RWZ0)
  3'-dephospho-CoA + ATP = ADP + CoA + H(+) [RHEA:18245]
